Organism: Nestor notabilis. Proteins placed by automatic annotation (unreviewed entries).

Member: cholesterol 7alpha-monooxygenase (EC 1.14.14.23). Genes: N333_04266 (A0A091RYF3)
  cholesterol + reduced [NADPH--hemoprotein reductase] + O2 = 7alpha-hydroxycholesterol + oxidized [NADPH--hemoprotein reductase] + H2O + H(+) [RHEA:21812]

Pathway: bile acid biosynthesis (lipid metabolism) in Nestor notabilis.
